Organism: Capsaspora owczarzaki ATCC 30864. Proteins placed by automatic annotation (unreviewed entries).

Other members. Genes: CAOG_000029 (A0A0D2WHS8)

Pathway: FMN biosynthesis (cofactor biosynthesis) in Capsaspora owczarzaki ATCC 30864.
